Reactions with no subsystem in Aureimonas ureilytica NS365
Subsystem of EMBL GEMs Aureimonas ureilytica NS365, a genome-scale metabolic model of Aureimonas ureilytica NS365. It holds 12 reactions and 12 genes.

- NAD+ + 1-Propanol <-> H+ + NADH + Propanal in the cytosol. Alcohol dehydrogenase (propanol) (EC 1.1.1.202), encoded by WP_058599676.1 or WP_058601971.1.
- Reduced FMN + NADP+ -> FMN + H+ + NADPH in the cytosol. NAD(P)H-flavin oxidoreductase (EC 1.5.1.39), encoded by WP_058598948.1.
- Glutaredoxin (oxidized) + 2 Reduced glutathione -> Glutaredoxin (reduced) + Oxidized glutathione in the cytosol. Glutaredoxin reductase (EC 1.8.4.2), encoded by WP_058598653.1 or WP_058602459.1.
- Acetoacetyl-CoA + H+ + NADH <-> NAD+ + S 3 Hydroxybutyryl CoA in the cytosol. 3 hydroxyacyl CoA dehydrogenase  acetoacetyl CoA, encoded by WP_058598601.1.
- S 3 Hydroxybutyryl CoA <-> Crotonoyl-CoA + H2O in the cytosol. 3 hydroxyacyl CoA dehydratase  3 hydroxybutanoyl CoA, no gene assigned.
- (S)-2-Acetolactate + H+ + NADPH -> (R)-2,3-Dihydroxy-3-methylbutanoate + NADP+ in the cytosol. Acetohydroxy acid isomeroreductase (EC 1.1.1.86), encoded by WP_019996385.1.
- 3-Oxohexanoyl-CoA + CoA -> Acetyl-CoA + Butanoyl-CoA in the cytosol. 3-ketoacyl-CoA thiolase (EC 2.3.1.9), encoded by WP_058602399.1.
- 3-Phospho-D-glyceroyl phosphate + ADP <-> 3-Phospho-D-glycerate + ATP in the cytosol. Phosphoglycerate kinase, encoded by WP_058600830.1.
- 3-Phospho-D-glycerate <-> D-Glycerate 2-phosphate in the cytosol. Phosphoglycerate mutase (EC 5.4.2.12), encoded by WP_082684569.1.
- L-Glutamate + N-Succinyl-2-L-amino-6-oxoheptanedioate -> 2-Oxoglutarate + N-Succinyl-LL-2,6-diaminoheptanedioate in the cytosol. Succinyldiaminopimelate transaminase (EC 2.6.1.17), encoded by WP_058601886.1.
- D-Fructose -> D-Glucose in the cytosol. Xylose isomerase (EC 5.3.1.5), encoded by WP_058599954.1.
- 0.000215957 10-Formyltetrahydrofolate + 0.497466 L-Alanine + 0.000215957 S-Adenosyl-L-methionine + 0.286451 L-Arginine + 0.233442 L-Asparagine + 0.233442 L-Aspartate + 52.4155 ATP + 0.00504062 Calcium + 0.00504062 Chloride + 0.000557809 CoA + 9.68419e-05 Co2+ + 0.129292 CTP + 0.000686609 Cu2+ + 0.0886878 L-Cysteine + 0.0253397 DATP + 0.0261638 DCTP + 0.0261638 DGTP + 0.0253397 DTTP + 0.000215957 FAD + 0.00650293 Fe2+ + 0.00756142 Fe3+ + 0.254849 L-Glutamine + 0.254849 L-Glutamate + 0.59329 Glycine + 0.208303 GTP + 47.0666 H2O + 0.0917461 L-Histidine + 0.281354 L-Isoleucine + 0.189029 Potassium + 0.436303 L-Leucine + 0.332324 L-Lysine + 0.148832 L-Methionine + 0.00840103 Magnesium + 0.000215957 5,10-Methylenetetrahydrofolate + 0.000669178 Mn2+ + 9.68419e-05 Menaquinol 8 + 0.00177318 NAD+ + 0.000432883 NADP+ + 0.179414 L-Phenylalanine + 0.214074 L-Proline + 0.000215957 Pyridoxal 5'-phosphate + 0.000215957 Riboflavin + 0.208977 L-Serine + 0.004201 Sulfate + 0.000215957 5,6,7,8-Tetrahydrofolate + 0.000215957 Thiamine diphosphate + 0.245675 L-Threonine + 0.0550478 L-Tryptophan + 0.133541 L-Tyrosine + 0.0968419 Undecaprenyl-diphospho-N-acetylmuramoyl-(N-acetylglucosamine)-L-ala-D-glu-meso-2,6-diaminopimeloyl-D-ala-D-ala + 0.139553 UTP + 0.409798 L-Valine + 0.000330231 Zinc -> 52.2462 ADP + 52.2462 H+ + 52.242 Phosphate + 0.749462 Diphosphate in the cytosol. Biomass reaction, no gene assigned.

Genes: WP_058599676.1, WP_058601971.1, WP_058598948.1, WP_058598653.1, WP_058602459.1, WP_058598601.1, WP_019996385.1, WP_058602399.1, WP_058600830.1, WP_082684569.1, WP_058601886.1, WP_058599954.1